# Cytoskeleton in muscle cells - Rhagoletis zephyria (snowberry fruit fly)
KEGG pathway rze04820
Organism: Rhagoletis zephyria (snowberry fruit fly) (Eukaryotes > Animals > Insects > Diptera)
Derived from the reference map by orthology, which does not show that the pathway is active here.
Class: Cellular Processes > Cell motility

Genes
108361208: collagen alpha-2(XI) chain-like isoform X1 [K19721]
108372918: cartilage oligomeric matrix protein-like [K04659]
108355635: cartilage oligomeric matrix protein-like [K04659]
Col4a1 (108366151): collagen alpha-1(IV) chain isoform X1 [K06237]
vkg (108366152): collagen alpha-1(IV) chain isoform X1 [K06237]
LOC108359840 (108359840): fibulin-2 isoform X1 [K17307]
LOC108381192 (108381192): nidogen-2-like [K06826]
wb (108368922): laminin subunit alpha-2 [K05637]
108381782: integrin beta-1-A-like [K05719]
mys (108368010): integrin beta-PS isoform X1 [K05719]
LOC108377735 (108377735): integrin beta-PS-like isoform X1 [K05719]
108378834: integrin beta-PS-like [K05719]
LOC108363619 (108363619): integrin beta-PS-like [K05719]
LOC108375790 (108375790): integrin beta-PS-like [K05719]
108370122: talin-1-like [K06271]
108372234: LOW QUALITY PROTEIN: talin-1-like [K06271]
Vinc (108365579): vinculin [K05700]
108375334: vinculin-like [K05700]
108377648: actin-85C-like [K05692]
108377657: actin-5C-like [K05692]
108370126: actin-5C-like [K05692]
108380792: actin-like [K05692]
108380793: actin, clone 302-like [K05692]
108373852: actin, clone 302-like [K05692]
108374588: actin, cytoplasmic A3a [K05692]
108375831: actin-4-like [K05692]
108356492: actin-5C-like [K05692]
Dg (108360124): uncharacterized protein LOC108360124 isoform X1 [K06265]
Scgalpha (108369869): alpha-sarcoglycan isoform X1 [K27061]
108369685: epsilon-sarcoglycan-like [K27061]
Scgbeta (108360457): uncharacterized protein LOC108360457 [K12566]
108371235: uncharacterized protein LOC108371235 [K12563]
Syn1 (108366692): LOW QUALITY PROTEIN: beta-1-syntrophin-like [K24064]
108368096: sodium/potassium-transporting ATPase subunit alpha-2-like [K01539; EC 7.2.2.13]
108380628: sodium/potassium-transporting ATPase subunit alpha-1-like [K01539; EC 7.2.2.13]
108372468: sodium/potassium-transporting ATPase subunit alpha-3-like [K01539; EC 7.2.2.13]
108382108: sodium/potassium-transporting ATPase subunit alpha-1-like [K01539; EC 7.2.2.13]
108383198: sodium/potassium-transporting ATPase subunit alpha-like [K01539; EC 7.2.2.13]
108373569: sodium/potassium-transporting ATPase subunit alpha-like [K01539; EC 7.2.2.13]
108374948: sodium/potassium-transporting ATPase subunit alpha-like [K01539; EC 7.2.2.13]
108374949: sodium/potassium-transporting ATPase subunit alpha-1-like [K01539; EC 7.2.2.13]
108365466: sodium/potassium-transporting ATPase subunit alpha isoform X1 [K01539; EC 7.2.2.13]
108375829: sodium/potassium-transporting ATPase subunit alpha-like [K01539; EC 7.2.2.13]
108356039: LOW QUALITY PROTEIN: sodium/potassium-transporting ATPase subunit alpha-like [K01539; EC 7.2.2.13]
108353928: LOW QUALITY PROTEIN: sodium/potassium-transporting ATPase subunit alpha-like [K01539; EC 7.2.2.13]
108370394: sodium/potassium-transporting ATPase subunit beta-like [K01540]
nrv2 (108364515): sodium/potassium-transporting ATPase subunit beta-2 isoform X1 [K01540]
nrv1 (108364583): sodium/potassium-transporting ATPase subunit beta-1 [K01540]
nrv3 (108366125): sodium/potassium-transporting ATPase subunit beta [K01540]
108376378: spectrin alpha chain-like [K06114]
108370756: spectrin alpha chain [K06114]
108373898: spectrin alpha chain-like [K06114]
108380917: spectrin beta chain-like [K06115]
LOC108381773 (108381773): spectrin beta chain isoform X1 [K06115]
108374049: spectrin beta chain-like [K06115]
kst (108365011): spectrin beta chain, non-erythrocytic 5 isoform X1 [K06115]
108383033: muscle LIM protein 1-like [K09377]
Mlp84B (108354275): muscle LIM protein Mlp84B isoform X1 [K09377]
108376872: myosin heavy chain, muscle-like [K17751]
Mhc (108354827): myosin heavy chain, muscle isoform X1 [K17751]
108364513: LOW QUALITY PROTEIN: myosin heavy chain, non-muscle-like [K10352]
108353910: myosin heavy chain, non-muscle-like [K10352]
108354580: myosin regulatory light chain 2-like [K12755]
up (108369012): troponin T, skeletal muscle isoform X1 [K12046]
108379599: troponin T, skeletal muscle-like [K12046]
108382629: tropomyosin [K10373]
108375820: tropomyosin-1, isoforms 9A/A/B-like [K10373]
Tm2 (108363052): tropomyosin-2 isoform X1 [K10374]
sls (108367918): titin isoform X1 [K12567; EC 2.7.11.1]
MnM (108368606): muscle M-line assembly protein unc-89 [K12567; EC 2.7.11.1]
108363484: F-actin-capping protein subunit alpha-like [K10364]
cpa (108383170): F-actin-capping protein subunit alpha [K10364]
cpb (108360927): F-actin-capping protein subunit beta [K10365]
108373712: F-actin-capping protein subunit beta-like [K10365]
tmod (108362006): tropomodulin-like isoform X1 [K10370]
108382283: formin-like protein CG32138 [K23957]
Frl (108359226): formin-like protein CG32138 isoform X1 [K23957]
form3 (108365469): formin-J [K23958]
DAAM (108362422): disheveled-associated activator of morphogenesis 1 isoform X1 [K04512]
108378877: enolase-like [K01689; EC 4.2.1.11]
108372610: enolase-like [K01689; EC 4.2.1.11]
108374400: enolase [K01689; EC 4.2.1.11]
108375238: enolase-like [K01689; EC 4.2.1.11]
108362798: platelet binding protein GspB-like isoform X1 [K09255]
108371180: ankyrin-3-like [K09255]
108375977: ankyrin-3-like [K09255]
108358525: LOW QUALITY PROTEIN: ankyrin-3-like [K09255]
AMPdeam (108364915): AMP deaminase 2 isoform X1 [K01490; EC 3.5.4.6]
Msp300 (108367626): nesprin-1 isoform X1 [K19326]
Tmem43 (108367670): transmembrane protein 43 homolog [K27488]
LOC108354984 (108354984): lamin-B receptor-like [K19532; EC 1.3.1.70]
LOC108359437 (108359437): lamin-B receptor-like [K19532; EC 1.3.1.70]
Lam (108359937): lamin Dm0 [K07611]
LamC (108363080): lamin-C isoform X1 [K07611]
